Cyanoamino acid metabolism in unclassified Clostridium (metagenomic species pangenome msp_1677)
Subsystem of Gut microbiome atlas model msp_1677, a genome-scale metabolic model of unclassified Clostridium (metagenomic species pangenome msp_1677). It holds 7 reactions.
The model file names no subsystems; reactions are grouped by the subsystem or pathway that their identifiers have in BiGG, VMH, KEGG or MetaCyc, so a group may be only a fragment of its pathway.

1. gamma-Amino-gamma-cyanobutanoate aminohydrolase, EC 3.5.5.1
   NH3 + L-Glutamate => 2 H2O + H+ + 4-Amino-4-cyanobutanoic acid  (cytosol)

2. amygdalin beta-glucosidase, EC 3.2.1.117
   H2O + (R)-Amygdalin => D-Glucose + (R)-Prunasin  (cytosol)

3. (R)-Prunasin beta-D-glucohydrolase, EC 3.2.1.118
   H2O + (R)-Prunasin => D-Glucose + Mandelonitrile  (cytosol)

4. alpha-Aminopropiononitrile aminohydrolase, EC 3.5.5.1
   NH3 + Alanine => 2 H2O + H+ + alpha-Aminopropiononitrile  (cytosol)

5. (5-Glutamyl)-peptide:amino-acid 5-glutamyltransferase, EC 2.3.2.2
   L-Glutamate + L-3-Cyanoalanine <=> H2O + gamma-Glutamyl-beta-cyanoalanine  (cytosol)

6. nitrilase, EC 3.5.5.1
   NH3 + L-Alanine => 2 H2O + H+ + alpha-Aminopropiononitrile  (cytosol)

7. gamma-Glutamyl-beta-aminopropiononitrile amidohydrolase, EC 2.3.2.2
   L-Glutamate + 3-Aminopropiononitrile <=> H2O + gamma-Glutamyl-3-aminopropiononitrile  (cytosol)